Organism: Rattus norvegicus (translated from human by orthology)

Regulation collected from pathway and interaction resources:
1. A6K2T4 induces transcription of [this gene product] [ARACNe-GTEx, ENCODE-distal, ENCODE-proximal, KEGG, TRRUST, DoRothEA confidence A; PMID 11258423]
2. Rfx1 induces transcription of [this gene product] [TRRUST, DoRothEA confidence D; PMID 11889043]
3. Rfxank induces transcription of [this gene product] [TRRUST; PMID 11258423]
4. Rfxap induces transcription of [this gene product] [TRRUST; PMID 11258423]
5. Binding partners, no direction known: Cd74 [HINT, HPRD, Macrophage; PMID 30833792, 33961781, 16242130, 2391366]; RT1-Ha [HINT, HPRD, Macrophage, SPIKE; PMID 20356827, 24995984, 25020231, 33961781, 36442096, 37100059, 8649448, 16189514]

Target: A0A8I6G527
Identifier: A0A8I6G527